One subsystem of EMBL GEMs Acetobacterium bakii DSM 8239, a genome-scale metabolic model of Acetobacterium bakii DSM 8239: 3 reactions and 2 genes.
The model file names no subsystems; reactions are grouped by the subsystem or pathway that their identifiers have in BiGG, VMH, KEGG or MetaCyc, so a group may be only a fragment of its pathway.

1. HSDx, EC 1.1.1.3
   L-Homoserine + Nicotinamide adenine dinucleotide <-> L-Aspartate 4-semialdehyde + H+ + Nicotinamide adenine dinucleotide - reduced  (cytosol)
   Genes: WP_050738784.1

2. L-allo-Threonine Aldolase, EC 4.1.2.5
   L-Allo-threonine -> Acetaldehyde + Glycine  (cytosol)
   Genes: WP_050740432.1

3. Threonine aldolase, EC 4.1.2.5
   L-Threonine -> Acetaldehyde + Glycine  (cytosol)
   Genes: WP_050740432.1

Subsystem: Glycine, serine, alanine, and threonine metabolism